Tyrosine metabolism in Streptomyces yeochonensis CN732
Subsystem of EMBL GEMs Streptomyces yeochonensis CN732, a genome-scale metabolic model of Streptomyces yeochonensis CN732. It holds 5 reactions and 4 genes.
The model file names no subsystems; reactions are grouped by the subsystem or pathway that their identifiers have in BiGG, VMH, KEGG or MetaCyc, so a group may be only a fragment of its pathway.

1. 4 Hydroxyphenylpyruvateoxygen oxidoreductase, EC 1.13.11.27
   3-(4-Hydroxyphenyl)pyruvate + O2 -> CO2 + Homogentisate  (cytosol)
   Genes: WP_037907101.1

2. Homogentisateoxygen 1 2 oxidoreductase  decyclizing, EC 1.13.11.5
   O2 + Homogentisate -> H+ + 4 Maleylacetoacetate  (cytosol)
   Genes: WP_037908109.1

3. Maleylacetoacetate isomerase, EC 5.2.1.2
   4 Maleylacetoacetate -> 4 Fumarylacetoacetate  (cytosol)

4. Fumarylacetoacetase, EC 3.7.1.2
   H2O + 4 Fumarylacetoacetate -> Acetoacetate + Fumarate + H+  (cytosol)
   Genes: WP_037908798.1

5. 2-hydroxyhepta-2,4-diene-1,7-dioate isomerase
   2-Hydroxyhepta-2-4-dienedioate <-> 2-Oxohept-3-ene-1,7-dioate  (cytosol)
   Genes: WP_037907047.1

Genes: WP_037907101.1, WP_037908798.1, WP_037908109.1, WP_037907047.1